One subsystem of Minicystis-rosea (paromita98/RECONSTRUCTION-OF-GENOME-SCALE-METABOLIC-MODEL), a genome-scale metabolic model of Minicystis rosea: 21 reactions and 2 genes.

- NAD + Ethanol <-> H+ + NADH + Acetaldehyde in the cytosol. Ethanol:NAD+ oxidoreductase (EC 1.1.1.1), encoded by NZ_CP016211_1_3667514_3666414. KEGG R00754; MetaNetX MNXR95725.
- NAD + Glycerol <-> H+ + NADH + D-Glyceraldehyde in the cytosol. Glycerol:NAD+ oxidoreductase (EC 1.1.1.21, 1.1.1.139), encoded by NZ_CP016211_1_14617709_14618524 or NZ_CP016211_1_3667514_3666414. KEGG R01036; MetaNetX MNXR95709.
- 2-Oxoglutarate + L-Leucine <-> L-Glutamate + 4MOP in the cytosol. L-Leucine:2-oxoglutarate aminotransferase (EC 2.6.1.42), no gene assigned. KEGG R01090; MetaNetX MNXR96229.
- 2-Oxoglutarate + L-Valine <-> L-Glutamate + 3-Methyl-2-oxobutanoate in the cytosol. L-Valine:2-oxoglutarate aminotransferase (EC 2.6.1.42), no gene assigned. KEGG R01214; MetaNetX MNXR96230.
- 2-Oxoglutarate + L-Isoleucine <-> L-Glutamate + 3MOP in the cytosol. L-Isoleucine:2-oxoglutarate aminotransferase (EC 2.6.1.42), no gene assigned. KEGG R02199; MetaNetX MNXR96228.
- H+ + 3MOP -> CO2 + 2-Methylbutanal in the cytosol. (3S)-3-Methyl-2-oxopentanoate carboxy-lyase (EC 4.1.1.72), no gene assigned. KEGG R03894; MetaNetX MNXR94925.
- NAD + Retinol <-> H+ + NADH + Retinal in the cytosol. Retinol:NAD+ oxidoreductase (EC 1.1.1.1), encoded by NZ_CP016211_1_3667514_3666414. KEGG R02124; MetaNetX MNXR103439.
- H+ + NADH + Propanal <-> NAD + Optal in the cytosol. Propane-1,3-diol:NAD+ 1-oxidoreductase (EC 1.1.1.1), encoded by NZ_CP016211_1_3667514_3666414. KEGG R02377; MetaNetX MNXR95727.
- NAD + 2-phenylethanol <-> H+ + NADH + alpha-Tolualdehyde in the cytosol. Phenylethylalcohol:NAD+ oxidoreductase (EC 1.1.1.90), encoded by NZ_CP016211_1_3667514_3666414. KEGG R02611; MetaNetX MNXR95722.
- NAD + Tyrosol <-> H+ + NADH + 4-Hydroxyphenylacetaldehyde in the cytosol. 4-Hydroxyphenylethanol:NAD+ oxidoreductase (EC 1.1.1.90), encoded by NZ_CP016211_1_3667514_3666414. KEGG R04304; MetaNetX MNXR108795.
- NAD + 5beta-Cholestane-3alpha,7alpha,26-triol <-> H+ + NADH + 3alpha,7alpha-Dihydroxy-5beta-cholestan-26-al in the cytosol. rxn03282 (EC 1.1.1.1), encoded by NZ_CP016211_1_3667514_3666414. KEGG R04805; MetaNetX MNXR109129.
- NAD + 3,4-Dihydroxyphenylethyleneglycol <-> H+ + NADH + 3,4-Dihydroxymandelaldehyde in the cytosol. 3,4-Dihydroxyphenylethyleneglycol:NAD+ oxidoreductase (EC 1.1.1.1), encoded by NZ_CP016211_1_3667514_3666414. KEGG R04880; MetaNetX MNXR94833.
- NAD + Isoamyl alcohol <-> H+ + NADH + 3-Methylbutanal in the cytosol. 3-Methylbutanol:NAD(P) oxidoreductase (EC 1.1.1.1), encoded by NZ_CP016211_1_3667514_3666414. MetaNetX MNXR95720.
- NAD + 1-Naphthalenemethanol <-> H+ + NADH + 1-Naphthaldehyde in the cytosol. 1-hydroxymethylnaphthalene:NAD+ oxidoreductase (EC 1.1.1.1), encoded by NZ_CP016211_1_3667514_3666414. KEGG R06917; MetaNetX MNXR110642.
- NAD + (2-Naphthyl)methanol <-> H+ + NADH + 2-Naphthaldehyde in the cytosol. (2-naphthyl)methanol:NAD+ oxidoreductase (EC 1.1.1.1), encoded by NZ_CP016211_1_3667514_3666414. KEGG R06927; MetaNetX MNXR110652.
- H+ + NADH + Chloral hydrate -> H2O + NAD + Trichloroethanol in the cytosol. Trichloroethanol:NAD+ oxidoreductase (EC 1.1.1.1), encoded by NZ_CP016211_1_3667514_3666414. KEGG R07105; MetaNetX MNXR110813.
- H+ + NADH + Aldophosphamide <-> NAD + Alcophosphamide in the cytosol. alcophosphamide:NAD+ oxidoreductase (EC 1.1.1.1), encoded by NZ_CP016211_1_3667514_3666414. KEGG R08281; MetaNetX MNXR111836.
- NAD + 2-Phenyl-1,3-propanediol monocarbamate <-> H+ + NADH + 3-Carbamoyl-2-phenylpropionaldehyde in the cytosol. 2-phenyl-1,3-propanediol monocarbamate:NAD+ oxidoreductase (EC 1.1.1.1), encoded by NZ_CP016211_1_3667514_3666414. KEGG R08306; MetaNetX MNXR111858.
- NAD + 4-Hydroxy-5-phenyltetrahydro-1,3-oxazin-2-one <-> H+ + NADH + 5-Phenyl-1,3-oxazinane-2,4-dione in the cytosol. 4-hydroxy-5-phenyltetrahydro-1,3-oxazin-2-one:NAD+ oxidoreductase (EC 1.1.1.1), encoded by NZ_CP016211_1_3667514_3666414. KEGG R08310; MetaNetX MNXR111862.
- NAD + trans-3-Chloro-2-propene-1-ol <-> H+ + NADH + 3-Chloroallyl aldehyde in the cytosol. trans-3-Chloro-2-propene-1-ol:NAD+ oxidoreductase (EC 1.1.1.1), encoded by NZ_CP016211_1_3667514_3666414. KEGG R05233; MetaNetX MNXR109409.
- NAD + cis-3-Chloro-2-propene-1-ol <-> H+ + NADH + cis-3-Chloroallyl aldehyde in the cytosol. cis-3-Chloro-2-propene-1-ol:NAD+ oxidoreductase (EC 1.1.1.1), encoded by NZ_CP016211_1_3667514_3666414. KEGG R05234; MetaNetX MNXR109410.

Subsystem: L-isoleucine degradation II